Protein neddylation in Bombus impatiens

Class: Protein modification. Proteins placed by automatic annotation (unreviewed entries).

Other members. Genes: LOC100747873 (A0A6P3DL91), LOC100745204 (A0A6P3V7P6)
